AGORA2 Dermacoccus sp Ellin185: Cholesterol metabolism
Organism: Dermacoccus sp Ellin185
3 reactions and 3 genes.

1. Dimethylallyltranstransferase (DMATT), EC 2.5.1.1
   Dimethylallyl diphosphate + Isopentenyl diphosphate -> Geranyl diphosphate + Diphosphate  (cytosol)
   Genes: unknown gene and (HMPREF0321_RS12310 or HMPREF0321_RS11815) and unknown genes
   Rhea 22411; KEGG R01658; MetaNetX MNXR97512

2. Geranyltranstransferase (GRTT), EC 2.5.1.10
   Geranyl diphosphate + Isopentenyl diphosphate -> Farnesyl diphosphate + Diphosphate  (cytosol)
   Genes: HMPREF0321_RS10040 or unknown genes and (HMPREF0321_RS11815 or HMPREF0321_RS12310) and unknown gene)
   Rhea 19364; KEGG R02003; MetaNetX MNXR99634

3. Farnesyltranstransferase (FRTT), EC 2.5.1.29
   Farnesyl diphosphate + Isopentenyl diphosphate -> 2-trans,6-trans,10-trans-geranylgeranyl diphosphate(3-) + Diphosphate  (cytosol)
   Genes: HMPREF0321_RS10040 or (HMPREF0321_RS11815 or HMPREF0321_RS12310)
   MetaNetX MNXR55435